Glycogen biosynthesis in Nonomuraea polychroma

Class: Glycan biosynthesis. Proteins placed by automatic annotation (unreviewed entries).

Member: glucose-1-phosphate adenylyltransferase (EC 2.7.7.27). Genes: glgC (EDD27_5194, A0A438MA08)
  alpha-D-glucose 1-phosphate + ATP + H(+) = ADP-alpha-D-glucose + diphosphate [RHEA:12120]
Member: maltokinase (EC 2.7.1.175). Genes: EDD27_7077 (A0A438MF38)
  D-maltose + ATP = alpha-maltose 1-phosphate + ADP + H(+) [RHEA:31915]
Other members. Genes: glgB (EDD27_7081, A0A438MFW7)
